Organism: Vibrio anguillarum M3, genome GCF_000462975.1 (Gammaproteobacteria); 9 of 10 orthologous groups of one pathway present.

- PyrB, Asparta (COG0540; Hte carbamoyltransferase, catalytic subunit): N175_RS02390 (WP_017042200.1, 309 aa), N175_RS03340 (WP_013855987.1, 309 aa)
- PyrC, Dihydroorotase (COG0418; EC 3.5.2.3): N175_RS15480 (WP_013868048.1, 342 aa)
  (S)-dihydroorotate + H2O = N-carbamoyl-L-aspartate + H(+)
- PyrD, Dihydroorotate dehydrogenase (COG0167; EC 1.3.5.2): N175_RS08310 (WP_013856910.1, 336 aa)
  (S)-dihydroorotate + a quinone = orotate + a quinol
- PyrE, Orotate phosphoribosyltransferase (COG0461; EC 2.4.2.10): N175_RS01875 (WP_013855722.1, 213 aa)
  orotidine 5'-phosphate + diphosphate = orotate + 5-phospho-alpha-D-ribose 1-diphosphate
- PyrF, Orotidine-5'-phosphate decarboxylase (COG0284; EC 4.1.1.23): N175_RS09645 (WP_038148378.1, 231 aa)
  orotidine 5'-phosphate + H(+) = UMP + CO2
- Adk, Adenylate kinase (COG0563; EC 2.7.4.3): N175_RS10350 (WP_013857306.1, 214 aa), N175_RS18110 (WP_013868576.1, 169 aa)
  AMP + ATP = 2 ADP
- PyrH, Uridylate kinase (COG0528; EC 2.7.4.22): N175_RS04535 (WP_010320123.1, 243 aa)
  UMP + ATP = UDP + ADP
- Ndk, Nucleoside diphosphate kinase (COG0105; EC 2.7.4.6): N175_RS11325 (WP_013857494.1, 141 aa)
  (1) a ribonucleoside 5'-diphosphate + ATP = a ribonucleoside 5'-triphosphate + ADP. (2) a 2'-deoxyribonucleoside 5'-diphosphate + ATP = a 2'-deoxyribonucleoside 5'-triphosphate + ADP
- PyrG, CTP synthase (UTP-ammonia lyase) (COG0504; EC 6.3.4.2): N175_RS03680 (WP_013856040.1, 546 aa)
  UTP + L-glutamine + ATP + H2O = CTP + L-glutamate + ADP + phosphate + 2 H(+)
Not found in this genome: AllB (COG0044)

Pathway or system: Pyrimidine biosynthesis.
